Transport in Thioalkalivibrio nitratireducens DSM 14787
Subsystem of EMBL GEMs Thioalkalivibrio nitratireducens DSM 14787, a genome-scale metabolic model of Thioalkalivibrio nitratireducens DSM 14787. It holds 34 reactions and 22 genes.
The model file names no subsystems; reactions are grouped by the subsystem or pathway that their identifiers have in BiGG, VMH, KEGG or MetaCyc, so a group may be only a fragment of its pathway.

- 4-Hydroxy-L-threonine [extracellular space] <-> 4-Hydroxy-L-threonine [periplasm]. 4-hydroxy-L-threonine transport, encoded by WP_015260237.1.
- 4-Aminobenzoate [extracellular space] <-> 4-Aminobenzoate [cytosol]. 4 aminobenzoate extracellular to cytosol, no gene assigned.
- L-Arabinose [extracellular space] + H+ [extracellular space] <-> L-Arabinose [cytosol] + H+ [cytosol]. L-arabinose transport via proton symport, no gene assigned.
- ATP [cytosol] + Cadmium [cytosol] + H2O [cytosol] -> ADP [cytosol] + H+ [cytosol] + Phosphate [cytosol] + Cadmium [extracellular space]. Cadmium transport out via ABC system (EC 3.6.3.46), encoded by WP_015257464.1.
- Citrate [extracellular space] + H+ [extracellular space] + Nickel [extracellular space] -> Citrate [cytosol] + H+ [cytosol] + Nickel [cytosol]. Citrate transport in via Ni complex, no gene assigned.
- ATP [cytosol] + Cu2+ [cytosol] + H2O [cytosol] -> ADP [cytosol] + H+ [cytosol] + Phosphate [cytosol] + Cu2+ [extracellular space]. Copper export via ATPase (EC 3.6.3.4), encoded by WP_043739502.1.
- D-Alanine [extracellular space] + H+ [extracellular space] <-> D-Alanine [cytosol] + H+ [cytosol]. D-alanine transport via proton symport, encoded by WP_043739640.1.
- H+ [extracellular space] + D-Serine [extracellular space] <-> H+ [cytosol] + D-Serine [cytosol]. D-serine transport via proton symport, encoded by WP_043739640.1.
- ATP [cytosol] + H2O [cytosol] + Fe2+ [extracellular space] -> ADP [cytosol] + Fe2+ [cytosol] + H+ [cytosol] + Phosphate [cytosol]. Iron (II) transport via ABC system, encoded by WP_015257438.1 or (WP_015257438.1 and WP_083499325.1).
- Phosphoenolpyruvate [cytosol] + D-Fructose [extracellular space] -> D-Fructose 1-phosphate [cytosol] + Pyruvate [cytosol]. D-fructose transport via PEP:Pyr PTS, encoded by WP_015259396.1 or (WP_015259396.1 and WP_015259400.1 and WP_043740819.1).
- 2 Phosphate [cytosol] + D-Glucose 1-phosphate [extracellular space] -> D-Glucose 1-phosphate [cytosol] + 2 Phosphate [extracellular space]. Glucose 1 phosphate transport via phosphate antiport, no gene assigned.
- D-Glucuronate [extracellular space] + H+ [extracellular space] <-> D-Glucuronate [cytosol] + H+ [cytosol]. D-glucuronate transport via proton symport, reversible, no gene assigned.
- ATP [cytosol] + H2O [cytosol] + Glycine betaine [extracellular space] -> ADP [cytosol] + Glycine betaine [cytosol] + H+ [cytosol] + Phosphate [cytosol]. Glycine betaine transport via ABC system, encoded by WP_015258388.1 and WP_015258389.1 and WP_015258390.1.
- Glycine betaine [extracellular space] + H+ [extracellular space] <-> Glycine betaine [cytosol] + H+ [cytosol]. Glycine betaine transport via proton symport, reversible, encoded by WP_015259002.1.
- Glycogen [extracellular space] -> Glycogen [cytosol]. Glycogen transport in, no gene assigned.
- H+ [periplasm] + Hexadecanoate (n-C16:0) [periplasm] -> H+ [cytosol] + Hexadecanoate (n-C16:0) [cytosol]. Hexadecanoate transport via proton symport, no gene assigned.
- Potassium [extracellular space] -> Potassium [cytosol]. Potassium transport via uniport (facilitated diffusion), encoded by WP_015259779.1.
- ATP [cytosol] + H2O [cytosol] + Maltoheptaose [extracellular space] -> ADP [cytosol] + H+ [cytosol] + Maltoheptaose [cytosol] + Phosphate [cytosol]. MALTHPabc, no gene assigned.
- H+ [extracellular space] + D-Mannose 1-phosphate [extracellular space] <-> H+ [cytosol] + D-Mannose 1-phosphate [cytosol]. MAN1P transport inout via proton symport, no gene assigned.
- Magnesium [extracellular space] -> Magnesium [cytosol]. Magnesium transport in/out via permease (no H+), encoded by WP_015259196.1 or WP_015259197.1.
- H+ [periplasm] + Ammonium [periplasm] -> H+ [cytosol] + Ammonium [cytosol]. Ammonia ireversible transport (periplasm), encoded by WP_015257296.1.
- H+ [periplasm] + Undecaprenyl diphosphate galactose-rhamnose-mannose-abequose-acetyl [cytosol] -> H+ [cytosol] + Undecaprenyl diphosphate galactose-rhamnose-mannose-abequose-acetyl [periplasm]. O-antigen unit (O5) translocase, no gene assigned.
- Undecaprenyl diphosphate galactose-rhamnose-mannose-abequose-acetyl [periplasm] -> Undecaprenyl diphosphate galactose-rhamnose-mannose-abequose-acetyl [extracellular space]. O-antigen unit (O5) translocase, no gene assigned.
- H+ [periplasm] + Octadecanoate (n-C18:0) [periplasm] -> H+ [cytosol] + Octadecanoate (n-C18:0) [cytosol]. Octadecanoate transport via proton symport, encoded by WP_043739711.1.
- H+ [periplasm] + Octadecenoate (n-C18:1) [periplasm] -> H+ [cytosol] + Octadecenoate (n-C18:1) [cytosol]. Octadecenoate transport via proton symport, encoded by WP_043739711.1.
- 3 Sodium [extracellular space] + Phosphate [extracellular space] -> 3 Sodium [cytosol] + Phosphate [cytosol]. Phosphate transport in/out via three Na+ symporter, encoded by WP_043739569.1.
- ATP [cytosol] + H2O [cytosol] + L-Proline [extracellular space] -> ADP [cytosol] + H+ [cytosol] + Phosphate [cytosol] + L-Proline [cytosol]. L-proline transport via ABC system, encoded by WP_015258388.1 and WP_015258389.1 and WP_015258390.1.
- Quinate [extracellular space] <-> Quinate [periplasm]. QUINtex, no gene assigned.
- H+ [extracellular space] + Sulfate [extracellular space] -> H+ [cytosol] + Sulfate [cytosol]. Sulfate transport in via proton symport, encoded by WP_015258470.1 or WP_083499346.1.
- Sulfur [extracellular space] <-> Sulfur [cytosol]. Sulfur diffusion, spontaneous (no gene).
- H+ [extracellular space] + Thymine [extracellular space] <-> H+ [cytosol] + Thymine [cytosol]. Thymine transport inout via proton symport, no gene assigned.
- H+ [periplasm] + Tetradecanoate (n-C14:0) [periplasm] -> H+ [cytosol] + Tetradecanoate (n-C14:0) [cytosol]. Tetradecanoate transport via proton symport, no gene assigned.
- H+ [extracellular space] + Nitrite [extracellular space] <-> H+ [cytosol] + Nitrite [cytosol]. Nitrite transport in via proton symport, reversible, encoded by WP_015258543.1.
- Nitrite [cytosol] + Nitrate [extracellular space] -> Nitrate [cytosol] + Nitrite [extracellular space]. Nitrate transport in via nitrite antiport, encoded by WP_015258543.1.

Genes: WP_015260237.1, WP_015257464.1, WP_043739502.1, WP_043739640.1, WP_015257438.1, WP_083499325.1, WP_015259396.1, WP_015259400.1, WP_043740819.1, WP_015258388.1, WP_015258389.1, WP_015258390.1, WP_015259002.1, WP_015259779.1, WP_015259196.1, WP_015259197.1, WP_015257296.1, WP_015258543.1, WP_043739711.1, WP_043739569.1, WP_015258470.1, WP_083499346.1